RNA biosynthesis > RNA polymerase II-dependent transcription > transcription co-activation > TAF module shared with SAGA/TFIId complexes > component TAF12
Vaccinium macrocarpon, MapMan bin assignment (PLAZA 5.0)

Identifier: 15.3.4.1.5
Parent bin: RNA biosynthesis > RNA polymerase II-dependent transcription > transcription co-activation > TAF module shared with SAGA/TFIId complexes

Genes assigned to this bin (1):
- vmacro22041
